A KEGG organism pathway
Organism: Pseudonocardia petroleophila (Prokaryotes > Bacteria > Actinomycetota > Pseudonocardia)
Projected from a reference pathway through KEGG orthologs, so not all of it need apply to this organism.

## Genes
  mfd (H6H00_04235): transcription-repair coupling factor [K03723; EC 5.6.2.4]
  uvrA (H6H00_25615): excinuclease ABC subunit UvrA [K03701]
  uvrB (H6H00_25775): excinuclease ABC subunit UvrB [K03702]
  uvrC (H6H00_22815): excinuclease ABC subunit UvrC [K03703]
  H6H00_03105: ATP-dependent DNA helicase UvrD2 [K03657; EC 5.6.2.4]
  H6H00_03195: ATP-dependent helicase [K03657; EC 5.6.2.4]
  pcrA (H6H00_12585): DNA helicase PcrA [K03657; EC 5.6.2.4]
  polA (H6H00_22370): DNA polymerase I [K02335; EC 2.7.7.7]
  ligA (H6H00_14385): NAD-dependent DNA ligase LigA [K01972; EC 6.5.1.2]
  H6H00_10755: DEAD/DEAH box helicase [K10843; EC 5.6.2.4]

This pathway is Nucleotide excision repair - Pseudonocardia petroleophila.
KEGG pathway ppel03420
Class: Genetic Information Processing > Replication and repair

Nucleotide excision repair (NER) is a mechanism to recognize and repair bulky DNA damage caused by compounds, environmental carcinogens, and exposure to UV-light. In humans hereditary defects in the NER pathway are linked to at least three diseases: xeroderma pigmentosum (XP), Cockayne syndrome (CS), and trichothiodystrophy (TTD). The repair of damaged DNA involves at least 30 polypeptides within two different sub-pathways of NER known as transcription-coupled repair (TCR-NER) and global genome repair (GGR-NER). TCR refers to the expedited repair of lesions located in the actively transcribed strand of genes by RNA polymerase II (RNAP II). In GGR-NER the first step of damage recognition involves XPC-hHR23B complex together with XPE complex (in prokaryotes, uvrAB complex). The following steps of GGR-NER and TCR-NER are similar.
